Galactose metabolism - Maricurvus nonylphenolicus
KEGG pathway mny00052
Organism: Maricurvus nonylphenolicus (Prokaryotes > Bacteria > other Gammaproteobacteria > Maricurvus)
Projected from a reference pathway through KEGG orthologs, so not all of it need apply to this organism.
Only part of this genome's gene assignments is listed here.
Class: Metabolism > Carbohydrate metabolism

## Reactions
* UDP-alpha-D-galactose <=> UDP-glucose. UDP-glucose <=> UDP-alpha-D-galactose (R00291, EC 5.1.3.2). Catalysed by UDP-glucose 4-epimerase: R50073_35400, galE (R50073_40470).
* alpha-D-Glucose <=> alpha-D-Glucose 6-phosphate. ATP + alpha-D-Glucose <=> ADP + alpha-D-Glucose 6-phosphate (R01786, EC 2.7.1.2). Catalysed by glucokinase: glk (R50073_19510).
* D-Glucose 1-phosphate <=> UDP-glucose. UTP + D-Glucose 1-phosphate <=> Diphosphate + UDP-glucose (R00289, EC 2.7.7.9). Catalysed by UTP--glucose-1-phosphate uridylyltransferase: galU (R50073_04980).
* D-Glucose 1-phosphate <=> alpha-D-Glucose 6-phosphate (R00959, EC 5.4.2.2). Catalysed by phosphomannomutase / phosphoglucomutase: R50073_00520.
